Organism: Lacunisphaera limnophila IG16b, genome GCF_001746835.1 (Verrucomicrobiota); 10 of 11 orthologous groups of one pathway present.

- IlvA, Threonine deaminase (COG1171; EC 4.3.1.19): Verru16B_RS05695 (WP_237023477.1, 384 aa), Verru16B_RS09290 (WP_069963686.1, 327 aa)
- IlvB, Acetolactate synthase large subunit (COG0028; EC 2.2.1.6): Verru16B_RS15925 (WP_069963211.1, 385 aa), Verru16B_RS17075 (WP_083270446.1, 617 aa)
- IlvH, Acetolactate synthase small subunit (COG0440; EC 2.2.1.6): Verru16B_RS17070 (WP_069963416.1, 186 aa)
- IlvC, Ketol-acid reductoisomerase (COG0059; EC 1.1.1.86): Verru16B_RS17065 (WP_069963415.1, 336 aa)
- IlvD, Dihydroxyacid dehydratase (COG0129; EC 4.2.1.9): Verru16B_RS08655 (WP_069963676.1, 654 aa), Verru16B_RS17080 (WP_069963417.1, 556 aa)
- LeuA, Isopropylmalate synthase (COG0119; EC 2.3.3.13): Verru16B_RS17050 (WP_069963412.1, 535 aa), Verru16B_RS17055 (WP_069963413.1, 538 aa)
- LeuC, 3-isopropylmalate dehydratase large subunit (COG0065; EC 4.2.1.33): Verru16B_RS09865 (WP_069962126.1, 470 aa)
- LeuD, 3-isopropylmalate dehydratase small subunit (COG0066; EC 4.2.1.33): Verru16B_RS09860 (WP_069962125.1, 201 aa)
- IlvE, Branched-chain amino acid aminotransferase (COG0115; EC 2.6.1.42): Verru16B_RS13395 (WP_069963751.1, 288 aa)
- AspB, Alanine aminotransferase (COG0436; EC 2.6.1.2): Verru16B_RS03265 (WP_069960938.1, 407 aa), Verru16B_RS15235 (WP_069963087.1, 396 aa), Verru16B_RS17040 (WP_069963411.1, 402 aa)
Not found in this genome: TyrB (COG1448)

Pathway or system: Isoleucine, leucine, valine biosynthesis.
